AGORA2 Lactobacillus parabrevis ATCC 53295: Urea cycle
Organism: Lactobacillus parabrevis ATCC 53295
3 reactions and 5 genes.
Reactions are grouped by the subsystem they have in other AGORA2 strains.

1. Acetylornithine deacetylase, reversible, EC 3.5.1.14, 3.5.1.16
   N(2)-acetyl-L-ornithine + H2O <=> Acetate + Ornithine  (cytoplasm)
   Genes: F810_RS0103815 or F810_RS0111900 or F810_RS0101515 or F810_RS0106855

2. ornithine carbamoyltransferase, EC 2.1.3.3
   Carbamoyl phosphate + Ornithine <=> L-citrulline + H+ + phosphate  (cytoplasm)
   Genes: F810_RS0106320

3. L-Glutamate 5-Semialdehyde Dehydratase (Spontaneous)
   L-Glutamate 5-semialdehyde => 1-Pyrroline-5-carboxylate + H2O + H+  (cytoplasm)

Genes: F810_RS0103815, F810_RS0111900, F810_RS0101515, F810_RS0106855, F810_RS0106320